Fatty acid biosynthesis in Bradyrhizobium oligotrophicum S58

Class: Lipid metabolism. Proteins placed by automatic annotation (unreviewed entries).

Member: enoyl-[acyl-carrier-protein] reductase (NADH) (EC 1.3.1.9). Genes: S58_00670 (M4YZW3), S58_53770 (M4ZY35)
  a 2,3-saturated acyl-[ACP] + NAD(+) = a (2E)-enoyl-[ACP] + NADH + H(+) [RHEA:10240]
Member: beta-ketoacyl-[acyl-carrier-protein] synthase III (EC 2.3.1.180). Genes: fabH (S58_33320, M4Z770)
  malonyl-[ACP] + acetyl-CoA + H(+) = 3-oxobutanoyl-[ACP] + CO2 + CoA [RHEA:12080]
Member: 3-hydroxyacyl-[acyl-carrier-protein] dehydratase (EC 4.2.1.59); trans-2-decenoyl-[acyl-carrier-protein] isomerase (EC 5.3.3.14). Genes: fabA (S58_00690, M4ZIL8)
  a (3R)-hydroxyacyl-[ACP] = a (2E)-enoyl-[ACP] + H2O [RHEA:13097]
  (3R)-hydroxydecanoyl-[ACP] = (2E)-decenoyl-[ACP] + H2O [RHEA:41860]
  (2E)-decenoyl-[ACP] = (3Z)-decenoyl-[ACP] [RHEA:23568]
Member: 3-oxoacyl-[acyl-carrier-protein] reductase (EC 1.1.1.100). Genes: S58_41780 (M4Z949)
  a (3R)-hydroxyacyl-[ACP] + NADP(+) = a 3-oxoacyl-[ACP] + NADPH + H(+) [RHEA:17397]
Member: beta-ketoacyl-[acyl-carrier-protein] synthase I (EC 2.3.1.41); beta-ketoacyl-[acyl-carrier-protein] synthase II (EC 2.3.1.179). Genes: S58_41760 (M4Z9N6)
  a fatty acyl-[ACP] + malonyl-[ACP] + H(+) = a 3-oxoacyl-[ACP] + holo-[ACP] + CO2 [RHEA:22836]
  (9Z)-hexadecenoyl-[ACP] + malonyl-[ACP] + H(+) = 3-oxo-(11Z)-octadecenoyl-[ACP] + holo-[ACP] + CO2 [RHEA:55040]
Other members. Genes: S58_36600 (M4Z7W2), acpP (S58_41770, M4Z8Z6), S58_52340 (M4ZBG4), S58_54070 (M4ZY62)
